Organism: Citrobacter freundii CFNIH1, genome GCA_000648515.1 (Gammaproteobacteria); 15 of 16 orthologous groups of one pathway present.

- GltA, Citrate synthase (COG0372; EC 2.3.3.16): CFNIH1_11730 (AHY12155.1, 389 aa), CFNIH1_13675 (AHY12526.1, 427 aa)
- AcnA, Aconitase A (COG1048; EC 4.2.1.3): CFNIH1_18855 (AHY13512.1, 891 aa)
- AcnB, Aconitase B (COG1049; EC 4.2.1.3): CFNIH1_01315 (AHY10206.1, 864 aa)
- Icd, Isocitrate dehydrogenase (COG0538; EC 1.1.1.42): CFNIH1_15815 (AHY12932.1, 416 aa)
- LeuB, Isocitrate dehydrogenase (COG0473; EC 1.1.1.42): CFNIH1_10080 (AHY11840.1, 363 aa), CFNIH1_19830 (AHY13693.1, 361 aa)
- SucA, 2-oxoglutarate dehydrogenase complex, dehydrogenase (E1) component (COG0567; EC 1.2.4.2): CFNIH1_13700 (AHY12531.1, 933 aa)
- SucD, Succinyl-CoA synthetase, alpha subunit (COG0074; EC 6.2.1.5): CFNIH1_01255 (AHY10194.1, 515 aa), CFNIH1_12735 (AHY12352.1, 555 aa), CFNIH1_13715 (AHY12534.1, 289 aa)
- SucC, Succinyl-CoA synthetase, beta subunit (COG0045; EC 6.2.1.5): CFNIH1_13710 (AHY12533.1, 388 aa)
- SdhA, Succinate dehydrogenase, flavoprotein subunit (COG1053; EC 1.3.5.1): CFNIH1_08440 (AHY11532.1, 596 aa), CFNIH1_13535 (AHY12498.1, 467 aa), CFNIH1_13690 (AHY12529.1, 588 aa)
- SdhB/FrdB, Succinate dehydrogenase, Fe-S protein subunit (COG0479; EC 1.3.5.1): CFNIH1_08435 (AHY11531.1, 244 aa), CFNIH1_13695 (AHY12530.1, 238 aa)
- TtdA, Fumarate hydratase class I, N-terminal domain (COG1951; EC 4.2.1.2): CFNIH1_02510 (AHY10427.1, 302 aa), CFNIH1_08275 (AHY11505.1, 548 aa), CFNIH1_13745 (AHY12539.1, 550 aa), CFNIH1_17395 (AHY13233.1, 548 aa)
- FumA, Fumarate hydratase class I, C-terminal domain (COG1838; EC 4.2.1.2): CFNIH1_02515 (AHY10428.1, 201 aa), CFNIH1_08275 (AHY11505.1, 548 aa), CFNIH1_13745 (AHY12539.1, 550 aa), CFNIH1_17395 (AHY13233.1, 548 aa)
- FumC, Fumarase hydratase, class II (COG0114; EC 4.2.1.2): CFNIH1_17400 (AHY13234.1, 467 aa)
- Mdh, Malate dehydrogenase (COG0039; EC 1.1.1.37): CFNIH1_03395 (AHY10599.1, 311 aa)
- AllD, Malate dehydrogenase (COG2055; EC 1.1.1.37): CFNIH1_05490 (AHY10986.1, 332 aa), CFNIH1_12730 (AHY12351.1, 349 aa), CFNIH1_14120 (AHY12608.1, 376 aa)
Not found in this genome: IcdM (COG2838)

Pathway or system: TCA cycle.
